# Protein biosynthesis > translation initiation > Pre-Initiation Complex (PIC) module > eIF3 mRNA-to-PIC binding complex > component eIF3d

Organism: Marchantia polymorpha
Source: MapMan bin assignment (MapMan store resource 538)

Genes assigned to this bin (1):
- mapoly0112s0008

Identifier: 17.3.1.3.4
Parent bin: Protein biosynthesis > translation initiation > Pre-Initiation Complex (PIC) module > eIF3 mRNA-to-PIC binding complex
